Organism: Mus musculus

Inferred computationally, by protein orthology, from the curated human pathway; names of forms and residue numbers follow that pathway's proteins.

Steps, following the curated links (steps without a link are placed after those that make their inputs):

Step 1: Formation of collagen fibrils
Equation: Tropocollagens => Collagen fibrils
Takes place in: extracellular region
Where:
  Tropocollagens = any of Tropocollagen type II, Tropocollagen type III, Tropocollagen type V, Tropocollagen type XI, Tropocollagen type XXIV, Tropocollagen type XXVII
  Tropocollagen type II = complex of 3 Collagen alpha-1(II) chains
  Collagen alpha-1(II) chains = any of 3x4Hyp-3Hyp-GalHyl-COL2A1(182-1241) (Col2a1), 3x4Hyp-3Hyp-5Hyl-COL2A1(182-1241) (Col2a1), 3x4Hyp-3Hyp-GlcGalHyl-COL2A1(182-1241) (Col2a1), 3x4Hyp-3Hyp-COL2A1(182-1241) (Col2a1), 3x4Hyp-GalHyl-COL2A1(182-1241) (Col2a1), 3x4Hyp-5Hyl-COL2A1(182-1241) (Col2a1), 3x4Hyp-GlcGalHyl-COL2A1(182-1241) (Col2a1), 3x4Hyp-COL2A1(182-1241) (Col2a1), GalHyl-COL2A1(182-1241) (Col2a1), 5Hyl-COL2A1(182-1241) (Col2a1), COL2A1(182-1241) (Col2a1), GlcGalHyl-COL2A1(182-1241) (Col2a1)
  3x4Hyp-3Hyp-GalHyl-COL2A1(182-1241) (Col2a1): with 3 x (2S,4R)-4-hydroxyproline, (2S,3S)-3-hydroxyproline, O5-galactosyl-L-hydroxylysine
  3x4Hyp-3Hyp-5Hyl-COL2A1(182-1241) (Col2a1): with 3 x (2S,4R)-4-hydroxyproline, (2S,3S)-3-hydroxyproline, (2S,5R)-5-hydroxylysine
  3x4Hyp-3Hyp-GlcGalHyl-COL2A1(182-1241) (Col2a1): with 3 x (2S,4R)-4-hydroxyproline, (2S,3S)-3-hydroxyproline, O5-glucosylgalactosyl-L-hydroxylysine
  3x4Hyp-3Hyp-COL2A1(182-1241) (Col2a1): with 3 x (2S,4R)-4-hydroxyproline, (2S,3S)-3-hydroxyproline
  3x4Hyp-GalHyl-COL2A1(182-1241) (Col2a1): with 3 x (2S,4R)-4-hydroxyproline, O5-galactosyl-L-hydroxylysine
  3x4Hyp-5Hyl-COL2A1(182-1241) (Col2a1): with 3 x (2S,4R)-4-hydroxyproline, (2S,5R)-5-hydroxylysine
  3x4Hyp-GlcGalHyl-COL2A1(182-1241) (Col2a1): with 3 x (2S,4R)-4-hydroxyproline, O5-glucosylgalactosyl-L-hydroxylysine
  3x4Hyp-COL2A1(182-1241) (Col2a1): with 3 x (2S,4R)-4-hydroxyproline
  GalHyl-COL2A1(182-1241) (Col2a1): with O5-galactosyl-L-hydroxylysine
  5Hyl-COL2A1(182-1241) (Col2a1): with (2S,5R)-5-hydroxylysine
  GlcGalHyl-COL2A1(182-1241) (Col2a1): with O5-glucosylgalactosyl-L-hydroxylysine
  Tropocollagen type III = complex of 3 Collagen alpha-1(III) chains
  Collagen alpha-1(III) chains = any of 3x4Hyp-3Hyp-GalHyl-COL3A1 (Col3a1), 3x4Hyp-3Hyp-5Hyl-COL3A1 (Col3a1), 3x4Hyp-3Hyp-GlcGalHyl-COL3A1 (Col3a1), 3x4Hyp-3Hyp-COL3A1 (Col3a1), 3x4Hyp-GalHyl-COL3A1 (Col3a1), 3x4Hyp-5Hyl-COL3A1 (Col3a1), 3x4Hyp-GlcGalHyl-COL3A1 (Col3a1), 3x4Hyp-COL3A1 (Col3a1), GalHyl-COL3A1 (Col3a1), 5Hyl-COL3A1 (Col3a1), GlcGalHyl-COL3A1(154-1241) (Col3a1), COL3A1
  3x4Hyp-3Hyp-GalHyl-COL3A1 (Col3a1): with 3 x (2S,4R)-4-hydroxyproline, (2S,3S)-3-hydroxyproline, O5-galactosyl-L-hydroxylysine
  3x4Hyp-3Hyp-5Hyl-COL3A1 (Col3a1): with 3 x (2S,4R)-4-hydroxyproline, (2S,3S)-3-hydroxyproline, (2S,5R)-5-hydroxylysine
  3x4Hyp-3Hyp-GlcGalHyl-COL3A1 (Col3a1): with 3 x (2S,4R)-4-hydroxyproline, (2S,3S)-3-hydroxyproline, O5-glucosylgalactosyl-L-hydroxylysine
  3x4Hyp-3Hyp-COL3A1 (Col3a1): with 3 x (2S,4R)-4-hydroxyproline, (2S,3S)-3-hydroxyproline
  3x4Hyp-GalHyl-COL3A1 (Col3a1): with 3 x (2S,4R)-4-hydroxyproline, O5-galactosyl-L-hydroxylysine
  3x4Hyp-5Hyl-COL3A1 (Col3a1): with 3 x (2S,4R)-4-hydroxyproline, (2S,5R)-5-hydroxylysine
  3x4Hyp-GlcGalHyl-COL3A1 (Col3a1): with 3 x (2S,4R)-4-hydroxyproline, O5-glucosylgalactosyl-L-hydroxylysine
  3x4Hyp-COL3A1 (Col3a1): with 3 x (2S,4R)-4-hydroxyproline
  GalHyl-COL3A1 (Col3a1): with O5-galactosyl-L-hydroxylysine
  5Hyl-COL3A1 (Col3a1): with (2S,5R)-5-hydroxylysine
  GlcGalHyl-COL3A1(154-1241) (Col3a1): with O5-glucosylgalactosyl-L-hydroxylysine
  Tropocollagen type V = any of Tropocollagen alpha-1(V)X2 alpha-2(V), Tropocollagen alpha-1-3(V), Tropocollagen alpha-3(V)
  Tropocollagen alpha-1(V)X2 alpha-2(V) = complex of Collagen alpha-2(V) chains, 2 3,4-Hyp 5-Gal-Hyl collagen alpha-1(V) chain (Col5a1)
  Collagen alpha-2(V) chains = any of 3,4-Hyp 5-Gal-Hyl collagen alpha-2(V) chain (Col5a2), 3,4-Hyp 5-Hyl collagen alpha-2(V) chain (Col5a2), 3,4-Hyp Glu-Gal-Hyl collagen alpha-2(V) chain (Col5a2), 3,4-hydroxyprolyl collagen alpha-2(V) chain (Col5a2), 4-Hyp 5-Gal-Hyl collagen alpha-2(V) chain (Col5a2), 3x4Hyp-5Hyl-COL5A2(?-1229) (Col5a2), 4-Hyp Glu-Gal-Hyl collagen alpha-2(V) chain (Col5a2), 4-hydroxyprolyl collagen alpha-2(V) chain (Col5a2), 5-Gal-Hyl collagen alpha-2(V) chain (Col5a2), 5-hydroxylysyl collagen alpha-2(V) chain (Col5a2), Glu-Gal-Hyl collagen alpha-2(V) chain (Col5a2), Collagen alpha-2(V) chain C-terminal fragment (Col5a2)
  3,4-Hyp 5-Gal-Hyl collagen alpha-2(V) chain (Col5a2): with 3 x (2S,4R)-4-hydroxyproline, (2S,3S)-3-hydroxyproline, O5-galactosyl-L-hydroxylysine
  3,4-Hyp 5-Hyl collagen alpha-2(V) chain (Col5a2): with 3 x (2S,4R)-4-hydroxyproline, (2S,3S)-3-hydroxyproline, (2S,5R)-5-hydroxylysine
  3,4-Hyp Glu-Gal-Hyl collagen alpha-2(V) chain (Col5a2): with 3 x (2S,4R)-4-hydroxyproline, (2S,3S)-3-hydroxyproline, O5-glucosylgalactosyl-L-hydroxylysine
  3,4-hydroxyprolyl collagen alpha-2(V) chain (Col5a2): with 3 x (2S,4R)-4-hydroxyproline, (2S,3S)-3-hydroxyproline
  4-Hyp 5-Gal-Hyl collagen alpha-2(V) chain (Col5a2): with 3 x (2S,4R)-4-hydroxyproline, O5-galactosyl-L-hydroxylysine
  3x4Hyp-5Hyl-COL5A2(?-1229) (Col5a2): with 3 x (2S,4R)-4-hydroxyproline, (2S,5R)-5-hydroxylysine
  4-Hyp Glu-Gal-Hyl collagen alpha-2(V) chain (Col5a2): with 3 x (2S,4R)-4-hydroxyproline, O5-glucosylgalactosyl-L-hydroxylysine
  4-hydroxyprolyl collagen alpha-2(V) chain (Col5a2): with 3 x (2S,4R)-4-hydroxyproline
  5-Gal-Hyl collagen alpha-2(V) chain (Col5a2): with O5-galactosyl-L-hydroxylysine
  5-hydroxylysyl collagen alpha-2(V) chain (Col5a2): with (2S,5R)-5-hydroxylysine
  Glu-Gal-Hyl collagen alpha-2(V) chain (Col5a2): with O5-glucosylgalactosyl-L-hydroxylysine
  3,4-Hyp 5-Gal-Hyl collagen alpha-1(V) chain (Col5a1): with 3 x (2S,4R)-4-hydroxyproline, (2S,3S)-3-hydroxyproline, O5-galactosyl-L-hydroxylysine
  Tropocollagen alpha-1-3(V) = complex of Collagen alpha-2(V) chains, 3x4Hyp-3Hyp-GalHyl-COL5A3, 3,4-Hyp 5-Gal-Hyl collagen alpha-1(V) chain (Col5a1)
  3x4Hyp-3Hyp-GalHyl-COL5A3: with 3 x (2S,4R)-4-hydroxyproline, (2S,3S)-3-hydroxyproline, O5-galactosyl-L-hydroxylysine
  Tropocollagen alpha-3(V) = complex of 3 3x4Hyp-3Hyp-GalHyl-COL5A3
  Tropocollagen type XI = complex of Collagen alpha-2(XI) chains, Collagen alpha-1(II) chains, Collagen alpha-1(XI) chains
  Collagen alpha-2(XI) chains = any of 3,4-Hyp 5-Gal-Hyl-collagen alpha-2(XI) chain (Col11a2), 3,4-Hyp 5-Hyl-collagen alpha-2(XI) chain (Col11a2), 3,4-Hyp Glu-Gal-Hyl-collagen alpha-2(XI) chain (Col11a2), 3,4-hydroxyprolyl collagen alpha-2(XI) chain (Col11a2), 4-Hyp 5-Gal-Hyl collagen alpha-2(XI) chain (Col11a2), 4-Hyp 5-Hyl collagen alpha-2(XI) chain (Col11a2), 4-Hyp Glu-Gal-Hyl collagen alpha-2(XI) chain (Col11a2), 5-Gal-Hyl collagen alpha-2(XI) chain (Col11a2), 5-hydroxylysyl-collagen alpha-2(XI) chain (Col11a2), Collagen alpha-2(XI) chain (Col11a2), Glu-Gal-Hyl collagen alpha-2(XI) chain (Col11a2), 4-hydroxyprolyl collagen alpha-2(XI) chain (Col11a2)
  3,4-Hyp 5-Gal-Hyl-collagen alpha-2(XI) chain (Col11a2): with 3 x (2S,4R)-4-hydroxyproline, (2S,3S)-3-hydroxyproline, O5-galactosyl-L-hydroxylysine
  3,4-Hyp 5-Hyl-collagen alpha-2(XI) chain (Col11a2): with 3 x (2S,4R)-4-hydroxyproline, (2S,3S)-3-hydroxyproline, (2S,5R)-5-hydroxylysine
  3,4-Hyp Glu-Gal-Hyl-collagen alpha-2(XI) chain (Col11a2): with 3 x (2S,4R)-4-hydroxyproline, (2S,3S)-3-hydroxyproline, O5-glucosylgalactosyl-L-hydroxylysine
  3,4-hydroxyprolyl collagen alpha-2(XI) chain (Col11a2): with 3 x (2S,4R)-4-hydroxyproline, (2S,3S)-3-hydroxyproline
  4-Hyp 5-Gal-Hyl collagen alpha-2(XI) chain (Col11a2): with 3 x (2S,4R)-4-hydroxyproline, O5-galactosyl-L-hydroxylysine
  4-Hyp 5-Hyl collagen alpha-2(XI) chain (Col11a2): with 3 x (2S,4R)-4-hydroxyproline, (2S,5R)-5-hydroxylysine
  4-Hyp Glu-Gal-Hyl collagen alpha-2(XI) chain (Col11a2): with 3 x (2S,4R)-4-hydroxyproline, O5-glucosylgalactosyl-L-hydroxylysine
  5-Gal-Hyl collagen alpha-2(XI) chain (Col11a2): with O5-galactosyl-L-hydroxylysine
  5-hydroxylysyl-collagen alpha-2(XI) chain (Col11a2): with (2S,5R)-5-hydroxylysine
  Glu-Gal-Hyl collagen alpha-2(XI) chain (Col11a2): with O5-glucosylgalactosyl-L-hydroxylysine
  4-hydroxyprolyl collagen alpha-2(XI) chain (Col11a2): with 3 x (2S,4R)-4-hydroxyproline
  Collagen alpha-1(XI) chains = any of 3,4-Hyp 5-Gal-Hyl-collagen alpha-1(XI) chain (Col11a1), 3,4-Hyp 5-Hyl-collagen alpha-1(XI) chain (Col11a1), 3,4-Hyp Glu-Gal-Hyl-collagen alpha-1(XI) chain (Col11a1), 3,4-hydroxyprolyl-collagen alpha-1(XI) chain (Col11a1), 4-Hyp 5-Gal-Hyl-collagen alpha-1(XI) chain (Col11a1), 4-Hyp 5-Hyl-collagen alpha-1(XI) chain (Col11a1), 4-Hyp Glu-Gal-Hyl-collagen alpha-1(XI) chain (Col11a1), 4-hydroxyprolyl collagen alpha-1(XI) chain (Col11a1), 5-Gal-Hyl-collagen alpha-1(XI) chain (Col11a1), 5-hydroxylysyl-collagen alpha-1(XI) chain (Col11a1), Collagen alpha-1(XI) chain (Col11a1), Glu-Gal-Hyl-collagen alpha-1(XI) chain (Col11a1)
  3,4-Hyp 5-Gal-Hyl-collagen alpha-1(XI) chain (Col11a1): with 3 x (2S,4R)-4-hydroxyproline, (2S,3S)-3-hydroxyproline, O5-galactosyl-L-hydroxylysine
  3,4-Hyp 5-Hyl-collagen alpha-1(XI) chain (Col11a1): with 3 x (2S,4R)-4-hydroxyproline, (2S,3S)-3-hydroxyproline, (2S,5R)-5-hydroxylysine
  3,4-Hyp Glu-Gal-Hyl-collagen alpha-1(XI) chain (Col11a1): with 3 x (2S,4R)-4-hydroxyproline, (2S,3S)-3-hydroxyproline, O5-glucosylgalactosyl-L-hydroxylysine
  3,4-hydroxyprolyl-collagen alpha-1(XI) chain (Col11a1): with 3 x (2S,4R)-4-hydroxyproline, (2S,3S)-3-hydroxyproline
  4-Hyp 5-Gal-Hyl-collagen alpha-1(XI) chain (Col11a1): with 3 x (2S,4R)-4-hydroxyproline, O5-galactosyl-L-hydroxylysine
  4-Hyp 5-Hyl-collagen alpha-1(XI) chain (Col11a1): with 3 x (2S,4R)-4-hydroxyproline, (2S,5R)-5-hydroxylysine
  4-Hyp Glu-Gal-Hyl-collagen alpha-1(XI) chain (Col11a1): with 3 x (2S,4R)-4-hydroxyproline, O5-glucosylgalactosyl-L-hydroxylysine
  4-hydroxyprolyl collagen alpha-1(XI) chain (Col11a1): with 3 x (2S,4R)-4-hydroxyproline
  5-Gal-Hyl-collagen alpha-1(XI) chain (Col11a1): with O5-galactosyl-L-hydroxylysine
  5-hydroxylysyl-collagen alpha-1(XI) chain (Col11a1): with (2S,5R)-5-hydroxylysine
  Glu-Gal-Hyl-collagen alpha-1(XI) chain (Col11a1): with O5-glucosylgalactosyl-L-hydroxylysine
  Tropocollagen type XXIV = complex of 3 Col24a1 {3 x (2S,4R)-4-hydroxyproline, (2S,3S)-3-hydroxyproline, O5-galactosyl-L-hydroxylysine}
  Tropocollagen type XXVII = complex of 3 Collagen alpha-1(XXVII) chains
  Collagen alpha-1(XXVII) chains = any of 3x4Hyp-3Hyp-GalHyl-COL27A1 (Col27a1), 3x4Hyp-3Hyp-5Hyl-COL27A1 (Col27a1), 3x4Hyp-3Hyp-GlcGalHyl-COL27A1 (Col27a1), 3x4Hyp-3Hyp-COL27A1 (Col27a1), 3x4Hyp-GalHyl-COL27A1 (Col27a1), 3x4Hyp-5Hyl-COL27A1 (Col27a1), 3x4Hyp-GlcGalHyl-COL27A1 (Col27a1), 3x4Hyp-COL27A1 (Col27a1), GalHyl-COL27A1 (Col27a1), 5Hyl-COL27A1 (Col27a1), Col27a1, GlcGalHyl-COL27A1 (Col27a1)
  3x4Hyp-3Hyp-GalHyl-COL27A1 (Col27a1): with 3 x (2S,4R)-4-hydroxyproline, (2S,3S)-3-hydroxyproline, O5-galactosyl-L-hydroxylysine
  3x4Hyp-3Hyp-5Hyl-COL27A1 (Col27a1): with 3 x (2S,4R)-4-hydroxyproline, (2S,3S)-3-hydroxyproline, (2S,5R)-5-hydroxylysine
  3x4Hyp-3Hyp-GlcGalHyl-COL27A1 (Col27a1): with 3 x (2S,4R)-4-hydroxyproline, (2S,3S)-3-hydroxyproline, O5-glucosylgalactosyl-L-hydroxylysine
  3x4Hyp-3Hyp-COL27A1 (Col27a1): with 3 x (2S,4R)-4-hydroxyproline, (2S,3S)-3-hydroxyproline
  3x4Hyp-GalHyl-COL27A1 (Col27a1): with 3 x (2S,4R)-4-hydroxyproline, O5-galactosyl-L-hydroxylysine
  3x4Hyp-5Hyl-COL27A1 (Col27a1): with 3 x (2S,4R)-4-hydroxyproline, (2S,5R)-5-hydroxylysine
  3x4Hyp-GlcGalHyl-COL27A1 (Col27a1): with 3 x (2S,4R)-4-hydroxyproline, O5-glucosylgalactosyl-L-hydroxylysine
  3x4Hyp-COL27A1 (Col27a1): with 3 x (2S,4R)-4-hydroxyproline
  GalHyl-COL27A1 (Col27a1): with O5-galactosyl-L-hydroxylysine
  5Hyl-COL27A1 (Col27a1): with (2S,5R)-5-hydroxylysine
  GlcGalHyl-COL27A1 (Col27a1): with O5-glucosylgalactosyl-L-hydroxylysine
  Collagen fibrils = any of Collagen type II fibril, Collagen type III fibril, Collagen V, Collagen type XI fibril, Collagen type XXIV fibril, Collagen type XXVII fibril
References, PMID: 15837520, 7402317, 10884349, 20676409, 20080181, 10596943, 20385142, 18773462, 12064927
Follows, from another pathway: Removal of fibrillar collagen C-propeptides
Leads to: step 2

Step 2: Formation of collagen fibres
Equation: Collagen fibrils => Collagen fibres
Takes place in: extracellular region
Where:
  Collagen fibres = any of Collagen type II fibre, Collagen type III fibre, Collagen type V fibre, Collagen type XI fibre, Collagen type XXIV fibre, Collagen type XXVII fibre
References, PMID: 15837520

Step 3: Type X collagen associates with collagen type II fibrils
Equation: Collagen type X network + Collagen type II fibril => Collagen type X:type II fibrils
Takes place in: extracellular region
Where:
  Collagen type X:type II fibrils = complex of Collagen type X network, Collagen type II fibril
References, PMID: 2307289, 19693541

Step 4: Collagen IX is cross-linked to the surface of collagen type II fibrils
Equation: Collagen type II fibril + Collagen type IX => Collagen type II fibril:Collagen type IX
Takes place in: extracellular region
Where:
  Collagen type IX = complex of Collagen alpha-1(IX) chains, 3x4Hyp-3Hyp-GalHyl-COL9A3, 3x4Hyp-3Hyp-GalHyl-COL9A2
  Collagen alpha-1(IX) chains = any of 3x4Hyp-3Hyp-GalHyl-COL9A1 (Col9a1), 3x4Hyp-3Hyp-5Hyl-COL9A1 (Col9a1), 3x4Hyp-3Hyp-GlcGalHyl-COL9A1 (Col9a1), 3x4Hyp-3Hyp-COL9A1 (Col9a1), 3x4Hyp-GalHyl-COL9A1 (Col9a1), 3x4Hyp-5Hyl-COL9A1 (Col9a1), 3x4Hyp-GlcGalHyl-COL9A1 (Col9a1), 3x4Hyp-COL9A1 (Col9a1), GalHyl-COL9A1 (Col9a1), 5Hyl-COL9A1 (Col9a1), COL9A1, GlcGalHyl-COL9A1 (Col9a1)
  3x4Hyp-3Hyp-GalHyl-COL9A1 (Col9a1): with 3 x (2S,4R)-4-hydroxyproline, (2S,3S)-3-hydroxyproline, O5-galactosyl-L-hydroxylysine
  3x4Hyp-3Hyp-5Hyl-COL9A1 (Col9a1): with 3 x (2S,4R)-4-hydroxyproline, (2S,3S)-3-hydroxyproline, (2S,5R)-5-hydroxylysine
  3x4Hyp-3Hyp-GlcGalHyl-COL9A1 (Col9a1): with 3 x (2S,4R)-4-hydroxyproline, (2S,3S)-3-hydroxyproline, O5-glucosylgalactosyl-L-hydroxylysine
  3x4Hyp-3Hyp-COL9A1 (Col9a1): with 3 x (2S,4R)-4-hydroxyproline, (2S,3S)-3-hydroxyproline
  3x4Hyp-GalHyl-COL9A1 (Col9a1): with 3 x (2S,4R)-4-hydroxyproline, O5-galactosyl-L-hydroxylysine
  3x4Hyp-5Hyl-COL9A1 (Col9a1): with 3 x (2S,4R)-4-hydroxyproline, (2S,5R)-5-hydroxylysine
  3x4Hyp-GlcGalHyl-COL9A1 (Col9a1): with 3 x (2S,4R)-4-hydroxyproline, O5-glucosylgalactosyl-L-hydroxylysine
  3x4Hyp-COL9A1 (Col9a1): with 3 x (2S,4R)-4-hydroxyproline
  GalHyl-COL9A1 (Col9a1): with O5-galactosyl-L-hydroxylysine
  5Hyl-COL9A1 (Col9a1): with (2S,5R)-5-hydroxylysine
  GlcGalHyl-COL9A1 (Col9a1): with O5-glucosylgalactosyl-L-hydroxylysine
  3x4Hyp-3Hyp-GalHyl-COL9A3: with (2S,3S)-3-hydroxyproline, 3 x (2S,4R)-4-hydroxyproline, O5-galactosyl-L-hydroxylysine
  3x4Hyp-3Hyp-GalHyl-COL9A2: with 3 x (2S,4R)-4-hydroxyproline, (2S,3S)-3-hydroxyproline, O5-galactosyl-L-hydroxylysine
  Collagen type II fibril:Collagen type IX = complex of Collagen type II fibril, Collagen type IX
References, PMID: 14602708, 19693541, 21421911

Step 5: Release of endostatin-like peptides
Equation: Collagen type XVIII + Collagen type XV => 18 Col15a1(-1-1212) + 18 Col15a1(1213-1388) + 18 COL18A1(1572-11754) (Col18a1) + 18 COL18A1(?-1571) (Col18a1)
Takes place in: extracellular region
Catalysed by: Endostatin releasing proteases, endopeptidase activity
Where:
  Collagen type XVIII = complex of 3 Collagen alpha-1(XVIII) chains
  Collagen alpha-1(XVIII) chains = any of 3x4Hyp-3Hyp-GalHyl-COL18A1(24-1754) (Col18a1), 3x4Hyp-3Hyp-5Hyl-COL18A1(24-1754) (Col18a1), 3x4Hyp-3Hyp-GlcGalHyl-COL18A1(24-1754) (Col18a1), 3x4Hyp-GalHyl-COL18A1(24-1754) (Col18a1), 3x4Hyp-5Hyl-COL18A1(24-1754) (Col18a1), 3x4Hyp-GlcGalHyl-COL18A1(24-1754) (Col18a1), 3x4Hyp-COL18A1(24-1754) (Col18a1), GalHyl-COL18A1(24-1754) (Col18a1), 5Hyl-COL18A1(24-1754) (Col18a1), COL18A1(24-1754) (Col18a1), GlcGalHyl-COL18A1(24-1754) (Col18a1), 3x4Hyp-3Hyp-COL18A1(24-1754) (Col18a1)
  3x4Hyp-3Hyp-GalHyl-COL18A1(24-1754) (Col18a1): with 3 x (2S,4R)-4-hydroxyproline, (2S,3S)-3-hydroxyproline, O5-galactosyl-L-hydroxylysine
  3x4Hyp-3Hyp-5Hyl-COL18A1(24-1754) (Col18a1): with 3 x (2S,4R)-4-hydroxyproline, (2S,3S)-3-hydroxyproline, (2S,5R)-5-hydroxylysine
  3x4Hyp-3Hyp-GlcGalHyl-COL18A1(24-1754) (Col18a1): with 3 x (2S,4R)-4-hydroxyproline, (2S,3S)-3-hydroxyproline, O5-glucosylgalactosyl-L-hydroxylysine
  3x4Hyp-GalHyl-COL18A1(24-1754) (Col18a1): with 3 x (2S,4R)-4-hydroxyproline, O5-galactosyl-L-hydroxylysine
  3x4Hyp-5Hyl-COL18A1(24-1754) (Col18a1): with 3 x (2S,4R)-4-hydroxyproline, (2S,5R)-5-hydroxylysine
  3x4Hyp-GlcGalHyl-COL18A1(24-1754) (Col18a1): with 3 x (2S,4R)-4-hydroxyproline, O5-glucosylgalactosyl-L-hydroxylysine
  3x4Hyp-COL18A1(24-1754) (Col18a1): with 3 x (2S,4R)-4-hydroxyproline
  GalHyl-COL18A1(24-1754) (Col18a1): with O5-galactosyl-L-hydroxylysine
  5Hyl-COL18A1(24-1754) (Col18a1): with (2S,5R)-5-hydroxylysine
  GlcGalHyl-COL18A1(24-1754) (Col18a1): with O5-glucosylgalactosyl-L-hydroxylysine
  3x4Hyp-3Hyp-COL18A1(24-1754) (Col18a1): with 3 x (2S,4R)-4-hydroxyproline, (2S,3S)-3-hydroxyproline
  Collagen type XV = complex of 3 Col15a1(28-1388) {3 x (2S,4R)-4-hydroxyproline, (2S,3S)-3-hydroxyproline, O5-galactosyl-L-hydroxylysine}
  Endostatin releasing proteases = any of MMP13, Mmp3, MMP7(95-267) (Mmp7), MMP9(107-707) (Mmp9), MMP20, Cathepsin L1, CTSB(80-126), CTSS
  Cathepsin L1 = complex of CTSL(292-333) (Ctsl), CTSL(114-288) (Ctsl)
References, PMID: 21196195, 12690120, 15950618, 10966814, 21896479, 9008168, 17251461, 10049780

Step 6: Formation of collagen networks
Equation: Network forming tropocollagens => Collagen networks
Takes place in: extracellular region
Where:
  Network forming tropocollagens = any of Tropocollagen alpha-1(IV).alpha-1(IV).alpha-2(IV), Collagen type VI tetramer, Tropocollagen type VIII, Tropocollagen type X
  Tropocollagen alpha-1(IV).alpha-1(IV).alpha-2(IV) = complex of 2 3x4Hyp-3Hyp-GalHyl-COL4A1(173-1669), 3x4Hyp-3Hyp-GalHyl-COL4A2(184-1712)
  3x4Hyp-3Hyp-GalHyl-COL4A1(173-1669): with 3 x (2S,4R)-4-hydroxyproline, (2S,3S)-3-hydroxyproline, O5-galactosyl-L-hydroxylysine
  3x4Hyp-3Hyp-GalHyl-COL4A2(184-1712): with 3 x (2S,4R)-4-hydroxyproline, (2S,3S)-3-hydroxyproline, O5-galactosyl-L-hydroxylysine
  Collagen type VI tetramer = complex of 2 Tropocollagen type VI dimer
  Tropocollagen type VI dimer = complex of 2 Tropocollagen type VI
  Tropocollagen type VI = complex of 3x4Hyp-3Hyp-GalHyl-COL6A2, Collagen alpha 3-6(VI), 3x4Hyp-3Hyp-GalHyl-COL6A1
  3x4Hyp-3Hyp-GalHyl-COL6A2: with 3 x (2S,4R)-4-hydroxyproline, (2S,3S)-3-hydroxyproline, O5-galactosyl-L-hydroxylysine
  Collagen alpha 3-6(VI) = any of 3x4Hyp-3Hyp-GalHyl-COL6A3(26-3177), 3Hyp-4Hyp-GalHyl-COL6A5, 3Hyp-4Hyp-GalHyl-COL6A6
  3x4Hyp-3Hyp-GalHyl-COL6A3(26-3177): with 3 x (2S,4R)-4-hydroxyproline, (2S,3S)-3-hydroxyproline, O5-galactosyl-L-hydroxylysine
  3Hyp-4Hyp-GalHyl-COL6A5: with (2S,4R)-4-hydroxyproline, (2S,3S)-3-hydroxyproline, O5-galactosyl-L-hydroxylysine
  3Hyp-4Hyp-GalHyl-COL6A6: with (2S,4R)-4-hydroxyproline, (2S,3S)-3-hydroxyproline, O5-galactosyl-L-hydroxylysine
  3x4Hyp-3Hyp-GalHyl-COL6A1: with 3 x (2S,4R)-4-hydroxyproline, (2S,3S)-3-hydroxyproline, O5-galactosyl-L-hydroxylysine
  Tropocollagen type VIII = complex of 2 3x4Hyp-3Hyp-GalHyl-COL8A1(28-744), 3x4Hyp-3Hyp-GalHyl-COL8A2
  3x4Hyp-3Hyp-GalHyl-COL8A1(28-744): with 3 x (2S,4R)-4-hydroxyproline, (2S,3S)-3-hydroxyproline, O5-galactosyl-L-hydroxylysine
  3x4Hyp-3Hyp-GalHyl-COL8A2: with 3 x (2S,4R)-4-hydroxyproline, (2S,3S)-3-hydroxyproline, O5-galactosyl-L-hydroxylysine
  Tropocollagen type X = complex of 3 Collagen alpha-1(X) chains
  Collagen alpha-1(X) chains = any of 3x4Hyp-3Hyp-GalHyl-COL10A1 (Col10a1), 3x4Hyp-3Hyp-5Hyl-COL10A1 (Col10a1), 3x4Hyp-3Hyp-GlcGalHyl-COL10A1 (Col10a1), 3x4Hyp-3Hyp-COL10A1 (Col10a1), 3x4Hyp-GalHyl-COL10A1 (Col10a1), 3x4Hyp-5Hyl-COL10A1 (Col10a1), 3x4Hyp-GlcGalHyl-COL10A1 (Col10a1), 3x4Hyp-COL10A1 (Col10a1), GalHyl-COL10A1 (Col10a1), 5Hyl-COL10A1 (Col10a1), Col10a1, GlcGalHyl-COL10A1 (Col10a1)
  3x4Hyp-3Hyp-GalHyl-COL10A1 (Col10a1): with 3 x (2S,4R)-4-hydroxyproline, (2S,3S)-3-hydroxyproline, O5-galactosyl-L-hydroxylysine
  3x4Hyp-3Hyp-5Hyl-COL10A1 (Col10a1): with 3 x (2S,4R)-4-hydroxyproline, (2S,3S)-3-hydroxyproline, (2S,5R)-5-hydroxylysine
  3x4Hyp-3Hyp-GlcGalHyl-COL10A1 (Col10a1): with 3 x (2S,4R)-4-hydroxyproline, (2S,3S)-3-hydroxyproline, O5-glucosylgalactosyl-L-hydroxylysine
  3x4Hyp-3Hyp-COL10A1 (Col10a1): with 3 x (2S,4R)-4-hydroxyproline, (2S,3S)-3-hydroxyproline
  3x4Hyp-GalHyl-COL10A1 (Col10a1): with 3 x (2S,4R)-4-hydroxyproline, O5-galactosyl-L-hydroxylysine
  3x4Hyp-5Hyl-COL10A1 (Col10a1): with 3 x (2S,4R)-4-hydroxyproline, (2S,5R)-5-hydroxylysine
  3x4Hyp-GlcGalHyl-COL10A1 (Col10a1): with 3 x (2S,4R)-4-hydroxyproline, O5-glucosylgalactosyl-L-hydroxylysine
  3x4Hyp-COL10A1 (Col10a1): with 3 x (2S,4R)-4-hydroxyproline
  GalHyl-COL10A1 (Col10a1): with O5-galactosyl-L-hydroxylysine
  5Hyl-COL10A1 (Col10a1): with (2S,5R)-5-hydroxylysine
  GlcGalHyl-COL10A1 (Col10a1): with O5-glucosylgalactosyl-L-hydroxylysine
  Collagen networks = any of Collagen IV, Collagen type VI fibril, Collagen type VIII fibril, Collagen type X network
  Collagen IV = any of Collagen type IV alpha1.alpha1.alpha2 network, Collagen type IV alpha1.alpha2.alpha5.alpha6 network
References, PMID: 11375996, 6274634, 14990571, 9535854, 2307289, 2844531, 12354766, 19693541, 1860888, 9438378, 11733375, 3693393, 6722126, 19355968, 21280145, 3117548, 1323568, 11036066, 14578398, 21908605, 12823969, 16713302

Step 7: Collagen XI cross-links with collagen II
Equation: Collagen type XI fibril + Collagen type II fibril => Collagen type XI fibril:Collagen type II fibril
Takes place in: extracellular region
Where:
  Collagen type XI fibril:Collagen type II fibril = complex of Collagen type II fibril, Collagen type XI fibril
References, PMID: 10744725, 17083085, 14602708, 7919525, 7642541

Genes (sub-pathways included) (43): Bmp1, Col10a1, Col11a1, Col11a2, Col15a1, Col18a1, Col24a1, Col27a1, Col2a1, Col3a1, Col4a1, Col4a2, Col5a1, Col5a2, Col5a3, Col6a1, Col6a2, Col6a3, Col6a5, Col6a6, Col7a1, Col8a1, Col8a2, Col9a1, Col9a2, Col9a3, Ctsb, Ctsl, Ctss, Lox, Loxl1, Loxl2, Loxl3, Loxl4, Mmp13, Mmp20, Mmp3, Mmp7, Mmp9, Pcolce, Pxdn, Tll1, Tll2

These steps make up the pathway: Assembly of collagen fibrils and other multimeric structures
Reactome R-MMU-2022090

Parent pathway: Collagen formation
Contains the pathways:
- Anchoring fibril formation
- Crosslinking of collagen fibrils

References, PMID: 6274634, 9512886, 2844531, 12354766, 20080181, 20363745, 7961756, 23083115, 21182410, 2384532, 19900459, 19756756, 17088555, 6307276, 1429648, 15684329, 2752095, 19693541, 1860888, 3693393, 3609327, 21467034, 10673433, 8207089, 14578398, 14602708, 21421911, 19136672, 2307289, 8645190, 19116634, 9438378, 19283672, 6722126, 6148038, 19344236, 15837520, 3624221, 2100147, 14990571, 1400327, 18640274, 11879535, 3316206, 16751282, 15561712, 11986329, 3117548, 1323568